Quorum sensing - Ureaplasma urealyticum
KEGG pathway uue02024
Organism: Ureaplasma urealyticum (Prokaryotes > Bacteria > Mycoplasmatota > Ureaplasma)
The steps and any description are KEGG's general ones. This genome's genes are matched to them by orthology.
Class: Cellular Processes > Cellular community - prokaryotes

[Genes]
UUR10_0217: amino acid antiporter [K20265]
UUR10_0653: bacterial extracellular solute-binding protein, family 5 [K15580]
UUR10_0658: oligopeptide transport system permease protein [K15581]
UUR10_0657: oligopeptide transport system permease protein [K15582]
UUR10_0656: oligopeptide transport system permease protein [K15583]
UUR10_0655: oligopeptide transport system permease protein [K10823]
UUR10_0707: membrane protein OxaA [K03217]
UUR10_0559: putative membrane protein [K12257]
secG (UUR10_0062): preprotein translocase, SecG subunit [K03075]
secY (UUR10_0245): preprotein translocase, SecY subunit [K03076]
secA (UUR10_0134): preprotein translocase, SecA subunit [K03070; EC 7.4.2.8]
ftsY (UUR10_0157): signal recognition particle-docking protein FtsY [K03110]
ffh (UUR10_0103): signal recognition particle protein [K03106; EC 3.6.5.4]
